Chorismate biosynthesis in Pedobacter lusitanus

Class: Metabolic intermediate biosynthesis. Proteins placed by automatic annotation (unreviewed entries).

Sub-pathway: chorismate from D-erythrose 4-phosphate and phosphoenolpyruvate
Step 3 of 7: 3-dehydroquinate dehydratase (EC 4.2.1.10). Genes: aroQ (TH53_07595, A0A0D0GKU5)
  3-dehydroquinate = 3-dehydroshikimate + H2O [RHEA:21096]
Step 5 of 7: shikimate kinase (EC 2.7.1.71). Genes: aroK (TH53_10250, A0A0D0GS98)
  shikimate + ATP = 3-phosphoshikimate + ADP + H(+) [RHEA:13121]
Step 6 of 7: 3-phosphoshikimate 1-carboxyvinyltransferase (EC 2.5.1.19). Genes: aroA (TH53_12885, A0A0D0GQK5)
  3-phosphoshikimate + phosphoenolpyruvate = 5-O-(1-carboxyvinyl)-3-phosphoshikimate + phosphate [RHEA:21256]
Step 7 of 7: chorismate synthase (EC 4.2.3.5). Genes: aroC (TH53_12890, A0A0D0GHT4)
  5-O-(1-carboxyvinyl)-3-phosphoshikimate = chorismate + phosphate [RHEA:21020]
